L-methionine biosynthesis via salvage pathway in Marinithermofilum abyssi

Class: Amino-acid biosynthesis. Proteins placed by automatic annotation (unreviewed entries).

Sub-pathway: S-methyl-5-thio-alpha-D-ribose 1-phosphate from S-methyl-5'-thioadenosine (hydrolase route)
Step 2 of 2: S-methyl-5-thioribose kinase (EC 2.7.1.100). Genes: mtnK (GCM10011571_01630, A0A8J2YBK4)
  5-(methylsulfanyl)-D-ribose + ATP = 5-(methylsulfanyl)-alpha-D-ribose 1-phosphate + ADP + H(+) [RHEA:22312]

Sub-pathway: L-methionine from S-methyl-5-thio-alpha-D-ribose 1-phosphate
Step 1 of 6: S-methyl-5-thioribose-1-phosphate isomerase (EC 5.3.1.23). Genes: mtnA1 (GCM10011571_01620, A0A8J2VCC3)
  5-(methylsulfanyl)-alpha-D-ribose 1-phosphate = 5-(methylsulfanyl)-D-ribulose 1-phosphate [RHEA:19989]
Step 2 of 6: methylthioribulose 1-phosphate dehydratase (EC 4.2.1.109). Genes: mtnB (GCM10011571_01650, A0A8J2YA19)
  5-(methylsulfanyl)-D-ribulose 1-phosphate = 5-methylsulfanyl-2,3-dioxopentyl phosphate + H2O [RHEA:15549]
Step 4 of 6: 2-hydroxy-3-keto-5-methylthiopentenyl-1-phosphate phosphatase (EC 3.1.3.87). Genes: mtnX (GCM10011571_01660, A0A8J2YC54)
  2-hydroxy-5-methylsulfanyl-3-oxopent-1-enyl phosphate + H2O = 1,2-dihydroxy-5-(methylsulfanyl)pent-1-en-3-one + phosphate [RHEA:14481]
Step 5 of 6: acireductone dioxygenase (Ni(2+)-requiring) (EC 1.13.11.53); acireductone dioxygenase (Fe(2+)-requiring) (EC 1.13.11.54). Genes: mtnD (GCM10011571_01640, A0A8J2VDZ9)
  1,2-dihydroxy-5-(methylsulfanyl)pent-1-en-3-one + O2 = 3-(methylsulfanyl)propanoate + CO + formate + 2 H(+) [RHEA:14161]
  1,2-dihydroxy-5-(methylsulfanyl)pent-1-en-3-one + O2 = 4-methylsulfanyl-2-oxobutanoate + formate + 2 H(+) [RHEA:24504]

Not placed at a step:
Other members. Genes: mtnN (GCM10011571_22280, A0A8J2VIY1)
